Organism: Capsicum annuum
Source: MapMan bin assignment (PLAZA 5.0)

Genes assigned to this bin (1):
- CAN.G12.28

MapMan bin: RNA processing > pre-mRNA splicing > U2-type-intron-specific major spliceosome > U1 small nuclear ribonucleoprotein particle (snRNP) > pre-mRNA splicing regulator (DDX5)
Identifier: 16.2.1.1.4
Parent bin: RNA processing > pre-mRNA splicing > U2-type-intron-specific major spliceosome > U1 small nuclear ribonucleoprotein particle (snRNP)
